Mucin type O-glycan biosynthesis - Enoplosus armatus (old wife)
KEGG pathway earm00512
Organism: Enoplosus armatus (old wife) (Eukaryotes > Animals > Fishes > other Teleostei)
Projected from a reference pathway through KEGG orthologs, so not all of it need apply to this organism.
Only part of this genome's gene assignments is listed here.
Class: Metabolism > Glycan biosynthesis and metabolism

O-glycans are a class of glycans that modify serine or threonine residues of proteins. Biosynthesis of O-glycans starts from the transfer of N-acetylgalactosamine (GalNAc) to serine or threonine. The first GalNAc may be extended with sugars including galactose, N-acetylglucosamine, fucose, or sialic acid, but not mannose, glucose, or xylose. Depending on the sugars added, there are four common O-glycan core structures, cores 1 through 4, and an additional four, cores 5 though 8. Mucins are highly O-glycosylated glycoproteins ubiquitous in mucous secretions on cell surfaces and in body fluids. Mucin O-glycans can be branched, and many sugars or groups of sugars are antigenic. Important modifications of mucin O-glycans include O-acetylation of sialic acid and O-sulfation of galactose and N-acetylglucosamine.

## O-glycan biosynthesis, mucin type core (module M00056, partly present)
(1) [Protein]-L-serine + UDP-N-acetyl-D-galactosamine => Tn antigen. Reaction R05907.
(2) Tn antigen => Thomsen-Friedenreich antigen. UDP-D-galactose + Tn antigen <=> UDP + Thomsen-Friedenreich antigen (R05908, EC 2.4.1.122). Catalysed by glycoprotein-N-acetylgalactosamine 3-beta-galactosyltransferase: c1galt1lb (139282417), c1galt1la (139289380), c1galt1a (139299158).
(3) Thomsen-Friedenreich antigen => (Gal)1 (GalNAc)1 (GlcNAc)1 (Ser/Thr)1. UDP-N-acetyl-D-glucosamine + Thomsen-Friedenreich antigen <=> UDP + G00025 (R05912, EC 2.4.1.102). Catalysed by beta-1,3-galactosyl-O-glycosyl-glycoprotein beta-1,6-N-acetylglucosaminyltransferase: 139284548; N-acetylglucosaminyltransferase 3, mucin type: gcnt3 (139286044).
(4) From the product of step 1: Tn antigen => (GalNAc)1 (GlcNAc)1 (Ser/Thr)1. Reaction R05909.
(5) (GalNAc)1 (GlcNAc)1 (Ser/Thr)1 => (GalNAc)1 (GlcNAc)2 (Ser/Thr)1. UDP-N-acetyl-D-glucosamine + G00028 <=> UDP + G00029 (R05915, EC 2.4.1.148). Catalysed by N-acetylglucosaminyltransferase 3, mucin type: gcnt3.
(6) From the product of step 1: Tn antigen => (GalNAc)1 (GlcNAc)1 (Ser/Thr)1. UDP-N-acetyl-D-glucosamine + Tn antigen <=> UDP + G00031 (R05910, EC 2.4.1.102). Catalysed by beta-1,3-galactosyl-O-glycosyl-glycoprotein beta-1,6-N-acetylglucosaminyltransferase: 139284548.

## Further reactions
Thomsen-Friedenreich antigen => Sialyl T antigen. CMP-N-acetylneuraminate + Thomsen-Friedenreich antigen <=> CMP + Sialyl T antigen (R05913, EC 2.4.3.4). Catalysed by beta-galactoside alpha-2,3-sialyltransferase (sialyltransferase 4B): st3gal2 (139286323).
Sialyl T antigen => (Gal)1 (GalNAc)1 (Neu5Ac)2 (Ser/Thr)1. CMP-N-acetylneuraminate + Sialyl T antigen <=> CMP + G00027 (R05914, EC 2.4.3.3, 2.4.3.7). Catalysed by N-acetylgalactosaminide alpha-2,6-sialyltransferase (sialyltransferase 7D): st6galnac4 (139301228); alpha-N-acetylgalactosaminide alpha-2,6-sialyltransferase (sialyltransferase 7B): st6galnac (139303156).
Thomsen-Friedenreich antigen => (Gal)1 (GalNAc)1 (Neu5Ac)1 (Ser/Thr)1. CMP-N-acetylneuraminate + Thomsen-Friedenreich antigen <=> CMP + G10794 (R12704, EC 2.4.3.3). Catalysed by alpha-N-acetylgalactosaminide alpha-2,6-sialyltransferase (sialyltransferase 7B): st6galnac.
(GalNAc)1 (GlcNAc)1 (Ser/Thr)1 => (Gal)1 (GalNAc)1 (GlcNAc)1 (Ser/Thr)1. UDP-D-galactose + G00031 <=> UDP + G00032 (R07628, EC 2.4.1.-). Catalysed by beta-1,4-galactosyltransferase 5: b4galt5 (139288664).
